Organism: Spirodela polyrhiza
Source: MapMan bin assignment (PLAZA 5.0)

Component MAC5 (1):
Spipo3G0091900

Component Bud13 (1):
Spipo17G0002300

Component Prp17 (1):
Spipo16G0023600

Component SKIP/MAC6 (1):
Spipo4G0045000

Component MAC7 (1):
Spipo4G0009800

Component ISY1/MAC8 (1):
Spipo4G0110200

Component SYF1/MAC9 (1):
Spipo29G0018700

Component CRN/MAC10 (1):
Spipo14G0021000

Component SYF2 (1):
Spipo11G0004300

Component MOS2 (1):
Spipo21G0043400

Component Bud31 (1):
Spipo5G0071200

MapMan bin: RNA processing > pre-mRNA splicing > spliceosome-associated non-snRNP MOS4-associated complex (MAC) > associated components
Identifier: 16.2.5.2
Parent bin: RNA processing > pre-mRNA splicing > spliceosome-associated non-snRNP MOS4-associated complex (MAC)
Child terms with annotated genes: RNA processing > pre-mRNA splicing > spliceosome-associated non-snRNP MOS4-associated complex (MAC) > associated components > component MAC5 (1); RNA processing > pre-mRNA splicing > spliceosome-associated non-snRNP MOS4-associated complex (MAC) > associated components > component Bud13 (1); RNA processing > pre-mRNA splicing > spliceosome-associated non-snRNP MOS4-associated complex (MAC) > associated components > component Prp17 (1); RNA processing > pre-mRNA splicing > spliceosome-associated non-snRNP MOS4-associated complex (MAC) > associated components > component SKIP/MAC6 (1); RNA processing > pre-mRNA splicing > spliceosome-associated non-snRNP MOS4-associated complex (MAC) > associated components > component MAC7 (1); RNA processing > pre-mRNA splicing > spliceosome-associated non-snRNP MOS4-associated complex (MAC) > associated components > component ISY1/MAC8 (1); RNA processing > pre-mRNA splicing > spliceosome-associated non-snRNP MOS4-associated complex (MAC) > associated components > component SYF1/MAC9 (1); RNA processing > pre-mRNA splicing > spliceosome-associated non-snRNP MOS4-associated complex (MAC) > associated components > component CRN/MAC10 (1); RNA processing > pre-mRNA splicing > spliceosome-associated non-snRNP MOS4-associated complex (MAC) > associated components > component SYF2 (1); RNA processing > pre-mRNA splicing > spliceosome-associated non-snRNP MOS4-associated complex (MAC) > associated components > component MOS2 (1); RNA processing > pre-mRNA splicing > spliceosome-associated non-snRNP MOS4-associated complex (MAC) > associated components > component Bud31 (1)
